Gluconeogenesis in Gallibacterium anatis UMN179

Genome GCF_000209675.1 (Gammaproteobacteria); 3 of 6 orthologous groups present.

- PckA, Phosphoenolpyruvate carboxykinase, ATP-dependent (COG1866; EC 4.1.1.49): UMN179_RS04955 (WP_013745793.1, 537 aa)
  oxaloacetate + ATP = phosphoenolpyruvate + ADP + CO2
- Fbp, Fructose-1,6-bisphosphatase (COG0158; EC 3.1.3.11): UMN179_RS11415 (WP_013747041.1, 334 aa)
  beta-D-fructose 1,6-bisphosphate + H2O = beta-D-fructose 6-phosphate + phosphate
- SuhB, Archaeal fructose-1,6-bisphosphatase (COG0483; EC 3.1.3.11): UMN179_RS08500 (WP_013746469.1, 263 aa), UMN179_RS08990 (WP_013746568.1, 266 aa)
  beta-D-fructose 1,6-bisphosphate + H2O = beta-D-fructose 6-phosphate + phosphate
Not found in this genome: PpsA (COG0574), PckG (COG1274), FbpC (COG3855)
